Protein homeostasis > ubiquitin-proteasome system > ubiquitin-fold protein conjugation > ubiquitin conjugation (ubiquitylation) > ubiquitin-ligase E3 activities > RING-domain E3 ligase activities > RING-H2-class ligase activities
Spirodela polyrhiza, MapMan bin assignment (MapMan store resource 545)

Identifier: 19.2.2.1.4.3.3
Parent bin: Protein homeostasis > ubiquitin-proteasome system > ubiquitin-fold protein conjugation > ubiquitin conjugation (ubiquitylation) > ubiquitin-ligase E3 activities > RING-domain E3 ligase activities
Child terms with annotated genes: Protein homeostasis > ubiquitin-proteasome system > ubiquitin-fold protein conjugation > ubiquitin conjugation (ubiquitylation) > ubiquitin-ligase E3 activities > RING-domain E3 ligase activities > RING-H2-class ligase activities > ATL-subclass ligase (30); Protein homeostasis > ubiquitin-proteasome system > ubiquitin-fold protein conjugation > ubiquitin conjugation (ubiquitylation) > ubiquitin-ligase E3 activities > RING-domain E3 ligase activities > RING-H2-class ligase activities > BTL-subclass ligase (8); Protein homeostasis > ubiquitin-proteasome system > ubiquitin-fold protein conjugation > ubiquitin conjugation (ubiquitylation) > ubiquitin-ligase E3 activities > RING-domain E3 ligase activities > RING-H2-class ligase activities > CTL-subclass ligase (13); Protein homeostasis > ubiquitin-proteasome system > ubiquitin-fold protein conjugation > ubiquitin conjugation (ubiquitylation) > ubiquitin-ligase E3 activities > RING-domain E3 ligase activities > RING-H2-class ligase activities > ubiquitin protein ligase (BRIZ) (2); Protein homeostasis > ubiquitin-proteasome system > ubiquitin-fold protein conjugation > ubiquitin conjugation (ubiquitylation) > ubiquitin-ligase E3 activities > RING-domain E3 ligase activities > RING-H2-class ligase activities > ubiquitin protein ligase (RIN) (1); Protein homeostasis > ubiquitin-proteasome system > ubiquitin-fold protein conjugation > ubiquitin conjugation (ubiquitylation) > ubiquitin-ligase E3 activities > RING-domain E3 ligase activities > RING-H2-class ligase activities > ubiquitin protein ligase (RFI2) (2); Protein homeostasis > ubiquitin-proteasome system > ubiquitin-fold protein conjugation > ubiquitin conjugation (ubiquitylation) > ubiquitin-ligase E3 activities > RING-domain E3 ligase activities > RING-H2-class ligase activities > ubiquitin protein ligase (RIE1) (4); Protein homeostasis > ubiquitin-proteasome system > ubiquitin-fold protein conjugation > ubiquitin conjugation (ubiquitylation) > ubiquitin-ligase E3 activities > RING-domain E3 ligase activities > RING-H2-class ligase activities > ubiquitin protein ligase (BRH) (1); Protein homeostasis > ubiquitin-proteasome system > ubiquitin-fold protein conjugation > ubiquitin conjugation (ubiquitylation) > ubiquitin-ligase E3 activities > RING-domain E3 ligase activities > RING-H2-class ligase activities > ubiquitin protein ligase (DRR1) (1)

Protein homeostasis > ubiquitin-proteasome system > ubiquitin-fold protein conjugation > ubiquitin conjugation (ubiquitylation) > ubiquitin-ligase E3 activities > RING-domain E3 ligase activities > RING-H2-class ligase activities > ATL-subclass ligase (30):
spipo15g0017700, spipo28g0020300, spipo0g0174200, spipo20g0021900, spipo12g0051600, spipo3g0029900, spipo0g0168000, spipo26g0001000, spipo7g0019700, spipo15g0018000, spipo11g0015800, spipo14g0024000, spipo2g0000900, spipo1g0053500, spipo0g0116000, spipo0g0155200, spipo28g0014700, spipo13g0007400, spipo1g0070500, spipo10g0042300, spipo17g0002700, spipo2g0035600, spipo14g0017200, spipo0g0123200, spipo0g0129200,
spipo2g0115900, spipo25g0015800, spipo4g0075000, spipo8g0043700, spipo17g0027500

Protein homeostasis > ubiquitin-proteasome system > ubiquitin-fold protein conjugation > ubiquitin conjugation (ubiquitylation) > ubiquitin-ligase E3 activities > RING-domain E3 ligase activities > RING-H2-class ligase activities > BTL-subclass ligase (8):
spipo6g0033100 spipo22g0021600 spipo3g0014500 spipo29g0011500 spipo16g0031900 spipo22g0038400 spipo6g0073100 spipo23g0014700

Protein homeostasis > ubiquitin-proteasome system > ubiquitin-fold protein conjugation > ubiquitin conjugation (ubiquitylation) > ubiquitin-ligase E3 activities > RING-domain E3 ligase activities > RING-H2-class ligase activities > CTL-subclass ligase (13):
spipo0g0151900, spipo10g0044400, spipo10g0049700, spipo10g0049800, spipo10g0050600, spipo12g0057200, spipo16g0020400, spipo1g0062000, spipo23g0034800, spipo26g0022400, spipo2g0073400, spipo31g0002500, spipo5g0004600

Protein homeostasis > ubiquitin-proteasome system > ubiquitin-fold protein conjugation > ubiquitin conjugation (ubiquitylation) > ubiquitin-ligase E3 activities > RING-domain E3 ligase activities > RING-H2-class ligase activities > ubiquitin protein ligase (BRIZ) (2):
spipo31g0003500 spipo5g0013400

Protein homeostasis > ubiquitin-proteasome system > ubiquitin-fold protein conjugation > ubiquitin conjugation (ubiquitylation) > ubiquitin-ligase E3 activities > RING-domain E3 ligase activities > RING-H2-class ligase activities > ubiquitin protein ligase (RIN) (1):
- spipo16g0012100

Protein homeostasis > ubiquitin-proteasome system > ubiquitin-fold protein conjugation > ubiquitin conjugation (ubiquitylation) > ubiquitin-ligase E3 activities > RING-domain E3 ligase activities > RING-H2-class ligase activities > ubiquitin protein ligase (RFI2) (2):
- spipo3g0035200
- spipo6g0001600

Protein homeostasis > ubiquitin-proteasome system > ubiquitin-fold protein conjugation > ubiquitin conjugation (ubiquitylation) > ubiquitin-ligase E3 activities > RING-domain E3 ligase activities > RING-H2-class ligase activities > ubiquitin protein ligase (RIE1) (4):
spipo1g0099600, spipo15g0036400, spipo3g0020300, spipo17g0016700

Protein homeostasis > ubiquitin-proteasome system > ubiquitin-fold protein conjugation > ubiquitin conjugation (ubiquitylation) > ubiquitin-ligase E3 activities > RING-domain E3 ligase activities > RING-H2-class ligase activities > ubiquitin protein ligase (BRH) (1):
spipo11g0019400

Protein homeostasis > ubiquitin-proteasome system > ubiquitin-fold protein conjugation > ubiquitin conjugation (ubiquitylation) > ubiquitin-ligase E3 activities > RING-domain E3 ligase activities > RING-H2-class ligase activities > ubiquitin protein ligase (DRR1) (1):
spipo21g0008800
